# KEGG_MINICHROMOSOME_MAINTENANCE_PROTEIN_10

Organism: Populus trichocarpa
Source: PlantGSEA

minichromosome maintenance protein 10

Genes (1):
- Potri.009G134500
